Organism: Magnolia biondii
Source: MapMan bin assignment (PLAZA 5.0)

Genes assigned to this bin (1):
- MBI04_g03358_MAGBIO

MapMan bin: RNA biosynthesis > organelle machinery > RNA polymerase activities > plastid-encoded RNA polymerase (PEP) complex > essential co-factor components > component PAP9/FSD2
Identifier: 15.6.1.2.2.9
Parent bin: RNA biosynthesis > organelle machinery > RNA polymerase activities > plastid-encoded RNA polymerase (PEP) complex > essential co-factor components
